Nitrogen metabolism in Aliivibrio finisterrensis
Subsystem of Aliivibrio_finisterrensis_MAG_02__testmultiplegenomes_RAST_fbamodel_SEED_model (TheMEMOLab/SalmonMicrobialGenomeAtlas_SMGA), a genome-scale metabolic model of Aliivibrio finisterrensis. It holds 6 reactions and 6 genes.
The model file names no subsystems; reactions are grouped by the subsystem or pathway that their identifiers have in BiGG, VMH, KEGG or MetaCyc, so a group may be only a fragment of its pathway.

reaction | equation | compartment | EC | gene rule | PMID
rxn00102_c0: carbonate hydro lyase carbon dioxide forming | H+ + H2CO3 <=> H2O + CO2 | cytosol_0 | 4.2.1.1 | Aliivibrio_finisterrensis_MAG_02__testmultiplegenomes.RAST.CDS.4727 or Aliivibrio_finisterrensis_MAG_02__testmultiplegenomes.RAST.CDS.176 | -
rxn03978_c0: ammonia:ferricytochrome-c oxidoreductase | 2 H2O + NH3 + 6 Cytochrome c3+ <=> 8 H+ + Nitrite + 6 Cytochrome c2+ | cytosol_0 | 1.7.2.2 | Aliivibrio_finisterrensis_MAG_02__testmultiplegenomes.RAST.CDS.3475 | -
rxn00568_c0: ammonium-hydroxide:NADP+ oxidoreductase | 3 NADH + 5 H+ + Nitrite => 2 H2O + 3 NAD + NH3 | cytosol_0 | 1.6.6.-, 1.7.1.15, 1.7.1.4 | Aliivibrio_finisterrensis_MAG_02__testmultiplegenomes.RAST.CDS.4012 and Aliivibrio_finisterrensis_MAG_02__testmultiplegenomes.RAST.CDS.4011 | -
rxn00569_c0: Nitrite reductase NADPH | 3 NADPH + 5 H+ + Nitrite => 2 H2O + 3 NADP + NH3 | cytosol_0 | 1.7.1.4 | Aliivibrio_finisterrensis_MAG_02__testmultiplegenomes.RAST.CDS.4012 or Aliivibrio_finisterrensis_MAG_02__testmultiplegenomes.RAST.CDS.4011 | -
rxn05064_c0: carbamate hydro-lyase | 2 H+ + Carbamate => CO2 + NH3 | cytosol_0 | 3.5.1.110, 4.2.1.104 | unknown gene | -
rxn00109_c0: ammonia NAD plus oxidoreductase | H2O + NAD + NH3 <=> NADH + 2 H+ + Hydroxylamine | cytosol_0 | 1.7.1.10, 1.7.99.1 | Aliivibrio_finisterrensis_MAG_02__testmultiplegenomes.RAST.CDS.3855 | -